Dimethylallyl diphosphate biosynthesis in Deferribacter autotrophicus

Class: Isoprenoid biosynthesis. Proteins placed by automatic annotation (unreviewed entries).

Sub-pathway: dimethylallyl diphosphate from (2E)-4-hydroxy-3-methylbutenyl diphosphate
Step 1 of 1: 4-hydroxy-3-methylbut-2-enyl diphosphate reductase (EC 1.17.7.4). Genes: ispH (FHQ18_08525, A0A5A8F302)
  dimethylallyl diphosphate + 2 oxidized [2Fe-2S]-[ferredoxin] + H2O = (2E)-4-hydroxy-3-methylbut-2-enyl diphosphate + 2 reduced [2Fe-2S]-[ferredoxin] + 2 H(+) [RHEA:24825]
  isopentenyl diphosphate + 2 oxidized [2Fe-2S]-[ferredoxin] + H2O = (2E)-4-hydroxy-3-methylbut-2-enyl diphosphate + 2 reduced [2Fe-2S]-[ferredoxin] + 2 H(+) [RHEA:24488]
